Organism: Oryza punctata

Inferred computationally, by protein orthology, from the curated rice pathway; names of forms and residue numbers follow that pathway's proteins.

Steps (the source gives no order):

Reaction 1: trans-zeatin+UDP-D-glucose->trans-zeatin-9-N-glucoside+UDP
Inputs: trans-zeatin + UDP-Glc
Outputs: trans-zeatin-9-N-glucoside + UDP
Compartment: cytosol
Where:
  UDP-Glc = UDP-alpha-D-glucose(2-)
  trans-zeatin-9-N-glucoside = 9-(alpha-D-glucosyl)-trans-zeatin

Reaction 2: dihydrozeatin+UDP-D-glucose->dihydrozeatin-9-N-glucoside+UDP
Inputs: dihydrozeatin + UDP-Glc
Outputs: dihydrozeatin-9-N-glucoside + UDP
Compartment: cytosol
Where:
  dihydrozeatin-9-N-glucoside = 9-(alpha-D-glucosyl)dihydrozeatin

Reaction 3: isopentenyladenine+UDP-D-glucose->isopentenyladenine-9-N-glucoside+UDP
Inputs: isopentenyladenine + UDP-Glc
Outputs: isopentenyladenine-9-N-glucoside + UDP
Compartment: cytosol
Enzyme or catalyst: UDP glucosyltransferase, hexosyltransferase activity (EC 2.4.1)
Where:
  isopentenyladenine = N(6)-dimethylallyladenine
  isopentenyladenine-9-N-glucoside = 9-(alpha-D-glucosyl)-N(6)-isopentenyladenine
  UDP glucosyltransferase = any of OPUNC03G36470, OPUNC01G04750

Reaction 4: benzyladenine+UDP-D-glucose->benzyladenine-9-N-glucoside+UDP
Inputs: benzyladenine + UDP-Glc
Outputs: benzyladenine-9-N-glucoside + UDP
Compartment: cytosol
Where:
  benzyladenine = N-benzyladenine
  benzyladenine-9-N-glucoside = N-benzyl-9-(alpha-D-glucosyl)adenine

Reaction 5: kinetin+UDP-D-glucose->kinetin-9-N-glucoside+UDP
Inputs: kinetin + UDP-Glc
Outputs: kinetin-9-N-glucoside + UDP
Compartment: cytosol
Where:
  kinetin-9-N-glucoside = 9-(alpha-D-glucosyl)kinetin

Reaction 6: cis-zeatin+UDP-D-glucose->cis-zeatin-9-N-glucoside+UDP
Inputs: cis-zeatin + UDP-Glc
Outputs: cis-zeatin-9-N-glucoside + UDP
Compartment: cytosol
Where:
  cis-zeatin-9-N-glucoside = 9-(alpha-D-glucosyl)-cis-zeatin

Participating genes (2): OPUNC01G04750, OPUNC03G36470

Name of the pathway: Cytokinins 9-N-glucoside biosynthesis
Plant Reactome R-OPU-1119375; GO: cytokinin biosynthetic process (GO:0009691)

Parent pathway: Hormone signaling, transport, and metabolism